EMBL GEMs Ralstonia mannitolilytica SN82F48: Arginine and proline metabolism
Organism: Ralstonia mannitolilytica SN82F48
38 reactions and 36 genes.
The model file names no subsystems; reactions are grouped by the subsystem or pathway that their identifiers have in BiGG, VMH, KEGG or MetaCyc, so a group may be only a fragment of its pathway.

reaction | equation | compartment | EC | gene rule | PMID
Acetylornithine deacetylase | N2-Acetyl-L-ornithine + H2O -> Acetate + Ornithine | cytosol | 3.5.1.16 | TK49_RS18355 or argE | -
Ornithine carbamoyltransferase | Carbamoyl phosphate + Ornithine <-> L-Citrulline + H+ + Phosphate | cytosol | 2.1.3.3 | argF | -
Argininosuccinate synthase | L-Aspartate + ATP + L-Citrulline -> AMP + N(omega)-(L-Arginino)succinate + H+ + Diphosphate | cytosol | 6.3.4.5 | argG | -
Argininosuccinate lyase | N(omega)-(L-Arginino)succinate <-> L-Arginine + Fumarate | cytosol | 4.3.2.1 | argH or argG | -
Arginine decarboxylase | L-Arginine + H+ -> Agmatine + CO2 | cytosol | 4.1.1.19 | TK49_RS15115 | -
Agmatinase | Agmatine + H2O -> Putrescine + Urea | cytosol | 3.5.3.11 | - | -
Putrescine Transaminase | 2-Oxoglutarate + Putrescine -> 4-Aminobutanal + L-Glutamate | cytosol | 2.6.1.82 | - | -
Aminobutyraldehyde dehydrogenase | 4-Aminobutanal + H2O + Nicotinamide adenine dinucleotide -> 4-Aminobutanoate + 2 H+ + Nicotinamide adenine dinucleotide - reduced | cytosol | 1.2.1.3 | TK49_RS17085 | -
4-aminobutyrate transaminase | 4-Aminobutanoate + 2-Oxoglutarate -> L-Glutamate + Succinic semialdehyde | cytosol | 2.6.1.19 | gabT | -
N-acetylglutamate synthase | Acetyl-CoA + L-Glutamate -> N-Acetyl-L-glutamate + Coenzyme A + H+ | cytosol | 2.3.1.1 | argJ or argA | -
Acetylglutamate kinase | N-Acetyl-L-glutamate + ATP -> N-Acetyl-L-glutamyl 5-phosphate + ADP | cytosol | 2.7.2.8 | argB | -
N-acetyl-g-glutamyl-phosphate reductase | N-Acetyl-L-glutamate 5-semialdehyde + Nicotinamide adenine dinucleotide phosphate + Phosphate <-> N-Acetyl-L-glutamyl 5-phosphate + H+ + Nicotinamide adenine dinucleotide phosphate - reduced | cytosol | 1.2.1.38 | argC | -
Acetylornithine transaminase | N2-Acetyl-L-ornithine + 2-Oxoglutarate <-> N-Acetyl-L-glutamate 5-semialdehyde + L-Glutamate | cytosol | 2.6.1.11 | TK49_RS15470 | -
N-acetylornithine deacetylase | N-Acetyl-L-glutamate 5-semialdehyde + H2O -> Acetate + L-Glutamate 5-semialdehyde | cytosol | - | argE | -
L-glutamate 5-semialdehyde dehydratase (spontaneous) | L-Glutamate 5-semialdehyde -> 1-Pyrroline-5-carboxylate + H+ + H2O | cytosol | - | none (spontaneous) | -
1-pyrroline-5-carboxylate dehydrogenase | 1-Pyrroline-5-carboxylate + 2 H2O + Nicotinamide adenine dinucleotide -> L-Glutamate + H+ + Nicotinamide adenine dinucleotide - reduced | cytosol | 1.5.1.12 | putA | -
Glutamate 5-kinase | ATP + L-Glutamate -> ADP + L-Glutamate 5-phosphate | cytosol | 2.7.2.11 | WP_045787774.1 | -
Glutamate-5-semialdehyde dehydrogenase | L-Glutamate 5-phosphate + H+ + Nicotinamide adenine dinucleotide phosphate - reduced -> L-Glutamate 5-semialdehyde + Nicotinamide adenine dinucleotide phosphate + Phosphate | cytosol | 1.2.1.41 | TK49_RS06720 | -
2-keto-4-methylthiobutyrate transamination | L-Glutamate + 2-keto-4-methylthiobutyrate -> 2-Oxoglutarate + L-Methionine | cytosol | 2.6.1.5, 2.6.1.57 | TK49_RS16940 or TK49_RS09275 or gsiC | -
Ornithine transaminase | 2-Oxoglutarate + Ornithine -> L-Glutamate + L-Glutamate 5-semialdehyde | cytosol | 2.6.1.13 | TK49_RS15470 or rocD | -
Pyrroline-5-carboxylate reductase | 1-Pyrroline-5-carboxylate + 2 H+ + Nicotinamide adenine dinucleotide phosphate - reduced -> Nicotinamide adenine dinucleotide phosphate + L-Proline | cytosol | 1.5.1.2 | proC | -
Proline dehydrogenase | Flavin adenine dinucleotide oxidized + L-Proline -> 1-Pyrroline-5-carboxylate + Flavin adenine dinucleotide reduced + H+ | cytosol | 1.5.99.8 | putA | -
Succinate-semialdehyde dehydrogenase (NAD) | H2O + Nicotinamide adenine dinucleotide + Succinic semialdehyde -> 2 H+ + Nicotinamide adenine dinucleotide - reduced + Succinate | cytosol | 1.2.1.24 | TK49_RS03410 or ltnD | -
Succinate-semialdehyde dehydrogenase (NADP) | H2O + Nicotinamide adenine dinucleotide phosphate + Succinic semialdehyde -> 2 H+ + Nicotinamide adenine dinucleotide phosphate - reduced + Succinate | cytosol | 1.2.1.79 | TK49_RS03410 or TK49_RS11790 | -
Spermidine synthase | S-Adenosylmethioninamine + Putrescine -> 5-Methylthioadenosine + H+ + Spermidine | cytosol | 2.5.1.16 | TK49_RS21010 | -
Methylthioadenosine nucleosidase | 5-Methylthioadenosine + H2O -> 5-Methylthio-D-ribose + Adenine | cytosol | 3.2.2.9 | TK49_RS19860 | -
5-methylthioribose kinase | 5-Methylthio-D-ribose + ATP -> ADP + H+ + 5-Methylthio-5-deoxy-D-ribose 1-phosphate | cytosol | 2.7.1.100 | - | -
5-methylthioribose-1-phosphate isomerase | 5-Methylthio-5-deoxy-D-ribose 1-phosphate <-> 5-Methylthio-5-deoxy-D-ribulose 1-phosphate | cytosol | 5.3.1.23 | - | -
5-Methylthio-5-deoxy-D-ribulose 1-phosphate dehydratase | 5-Methylthio-5-deoxy-D-ribulose 1-phosphate -> H2O + 2,3-diketo-5-methylthio-1-phosphopentane | cytosol | 4.2.1.109 | - | -
2,3-diketo-5-methylthio-1-phosphopentane degradation reaction | 3 H2O + 2 Nicotinamide adenine dinucleotide + 2,3-diketo-5-methylthio-1-phosphopentane -> Formate + 4 H+ + 2 Nicotinamide adenine dinucleotide - reduced + Phosphate + 2-keto-4-methylthiobutyrate | cytosol | - | - | -
L Arginine pyruvate transaminase | L-Arginine + Pyruvate <-> L-Alanine + 2-Oxoarginine | cytosol | 2.6.1.84 | pdxR | -
Oxoarginine decarboxylase | H+ + 2-Oxoarginine -> CO2 + 4-Guanidinobutanal | cytosol | 4.1.1.75 | TK49_RS17095 | -
4 Guanidinobutanoate | H2O + Nicotinamide adenine dinucleotide + 4-Guanidinobutanal -> 2 H+ + Nicotinamide adenine dinucleotide - reduced + 4 Guanidinobutanoate | cytosol | 1.2.1.54 | TK49_RS12875 | -
4-Guanidinobutanoate amidinohydrolase | H2O + 4 Guanidinobutanoate -> 4-Aminobutanoate + Urea | cytosol | 3.5.3.7 | speB | -
Ornithine cyclodeaminase | Ornithine -> Ammonium + L-Proline | cytosol | 4.3.1.12 | TK49_RS02570 | -
Adenosylmethionine decarboxylase | S-Adenosyl-L-methionine + H+ -> S-Adenosylmethioninamine + CO2 | cytosol | 4.1.1.50 | speD | -
Aminopeptidase (pro-gly) | H2O + L-Prolinylglycine -> Glycine + L-Proline | cytosol | - | pepN or TK49_RS15345 | -
Carbamoyl-phosphate synthase (glutamine-hydrolysing) | 2 ATP + L-Glutamine + H2O + Bicarbonate -> 2 ADP + Carbamoyl phosphate + L-Glutamate + 2 H+ + Phosphate | cytosol | 6.3.5.5 | carB or carA or (carB and carA) | -